# Mycobacteriaceae bacterium isolate MaE-M6b

Carbohydrate-active enzymes of this genome, by CAZy family (locus or protein name [GenBank protein]).
Taxonomy ID: 2448780
Lineage: cellular organisms; Bacteria; Bacillati; Actinomycetota; Actinomycetes; Mycobacteriales; Mycobacteriaceae; unclassified Mycobacteriaceae
Glycoside Hydrolases (GH) in 28 proteins; GlycosylTransferases (GT) in 39 proteins; Polysaccharide Lyases (PL) in 1 proteins; Carbohydrate Esterases (CE) in 11 proteins; Carbohydrate-Binding Modules (CBM) in 3 proteins

GH1
  MCEMAEM6B_02701 [CAN1561382.1]
GH2
  MCEMAEM6B_00140 [CAN1489237.1]
GH3
  MCEMAEM6B_01104 [CAN1521358.1]
  MCEMAEM6B_01718 [CAN1539428.1]
GH6
  MCEMAEM6B_02838 [CAN1564396.1]
GH13
  MCEMAEM6B_00812 [CAN1511657.1]
  MCEMAEM6B_00168 [CAN1490166.1]
GH15
  MCEMAEM6B_00669 [CAN1506982.1]
GH16
  MCEMAEM6B_01136 [CAN1522398.1]
GH23
  MCEMAEM6B_01159 [CAN1523156.1]
GH29
  MCEMAEM6B_01546 [CAN1534847.1]
GH38
  MCEMAEM6B_01389 [CAN1530500.1]
GH57
  MCEMAEM6B_02783 [CAN1563391.1]
GH63
  MCEMAEM6B_01686 [CAN1538587.1]
GH76
  MCEMAEM6B_01180 [CAN1523848.1]
GH77
  MCEMAEM6B_00212 [CAN1491710.1]
GH171
  MCEMAEM6B_03062 [CAN1568436.1]
GH178
  MCEMAEM6B_00077 [CAN1487026.1]
GH183
  MCEMAEM6B_00987 [CAN1517438.1]
  MCEMAEM6B_00587 [CAN1504260.1]
GHnc
  MCEMAEM6B_02169 [CAN1550170.1]
  MCEMAEM6B_01539 [CAN1534678.1]
  MCEMAEM6B_00708 [CAN1508318.1]
  MCEMAEM6B_01713 [CAN1539292.1]
  MCEMAEM6B_00707 [CAN1508284.1]
  MCEMAEM6B_00911 [CAN1514859.1]
GT1
  MCEMAEM6B_02983 [CAN1567076.1]
GT2
  MCEMAEM6B_00333 [CAN1495797.1]
  MCEMAEM6B_01836 [CAN1542469.1]
  MCEMAEM6B_00064 [CAN1486557.1]
  MCEMAEM6B_01803 [CAN1541635.1]
  MCEMAEM6B_00597 [CAN1504577.1]
  MCEMAEM6B_01956 [CAN1545252.1]
  MCEMAEM6B_02352 [CAN1554339.1]
  MCEMAEM6B_00391 [CAN1497702.1]
  MCEMAEM6B_01369 [CAN1529871.1]
  MCEMAEM6B_01206 [CAN1524702.1]
  MCEMAEM6B_03054 [CAN1568293.1]
GT4
  MCEMAEM6B_00920 [CAN1515170.1]
  MCEMAEM6B_02562 [CAN1558635.1]
  MCEMAEM6B_02782 [CAN1563372.1]
  MCEMAEM6B_00484 [CAN1500813.1]
  MCEMAEM6B_03074 [CAN1568639.1]
  MCEMAEM6B_00079 [CAN1487097.1]
  MCEMAEM6B_01380 (fragment) [CAN1530226.1]
  MCEMAEM6B_01377 [CAN1530130.1]
  MCEMAEM6B_01095 [CAN1521048.1]
GT20
  MCEMAEM6B_02060 [CAN1547762.1]
GT28
  MCEMAEM6B_00459 [CAN1499978.1]
GT35
  MCEMAEM6B_00811 [CAN1511623.1]
  MCEMAEM6B_01506 [CAN1533790.1]
GT39
  MCEMAEM6B_01521 [CAN1534194.1]
GT51
  MCEMAEM6B_01916 [CAN1544272.1]
  MCEMAEM6B_01693 [CAN1538771.1]
  MCEMAEM6B_01762 [CAN1540593.1]
GT53
  MCEMAEM6B_01829 [CAN1542292.1]
  MCEMAEM6B_01830 [CAN1542317.1]
  MCEMAEM6B_01828 [CAN1542267.1]
GT81
  MCEMAEM6B_00924 [CAN1515306.1]
GT85
  MCEMAEM6B_01831 [CAN1542343.1]
GT87
  MCEMAEM6B_00946 [CAN1516044.1]
GT89
  MCEMAEM6B_01806 [CAN1541709.1]
GT119
  MCEMAEM6B_01644 [CAN1537515.1]
  MCEMAEM6B_00460 [CAN1500012.1]
GTnc
  MCEMAEM6B_01374 [CAN1530032.1]
PL1
  MCEMAEM6B_01157 [CAN1523087.1]
CE1
  MCEMAEM6B_00171 [CAN1490270.1]
  MCEMAEM6B_01807 [CAN1541734.1]
  MCEMAEM6B_02630 [CAN1560002.1]
  MCEMAEM6B_00693 [CAN1507787.1]
CE4
  MCEMAEM6B_01594 [CAN1536149.1]
CE5
  MCEMAEM6B_02240 [CAN1551804.1]
  MCEMAEM6B_02239 [CAN1551781.1]
  MCEMAEM6B_02241 [CAN1551827.1]
CE9
  MCEMAEM6B_01751 [CAN1540316.1]
CE14
  MCEMAEM6B_00939 [CAN1515825.1]
  MCEMAEM6B_01583 [CAN1535857.1]
CBM48+GH13
  MCEMAEM6B_00430 [CAN1499006.1]
  MCEMAEM6B_00813 [CAN1511691.1]
CBM50
  MCEMAEM6B_00207 [CAN1491562.1]